# Cellular respiration > tricarboxylic acid cycle > isocitrate dehydrogenase heterodimer > catalytic component

Organism: Digitaria exilis
Source: MapMan bin assignment (PLAZA 5.0)

Genes assigned to this bin (2):
- Dexi5B01G0013150
- Dexi5A01G0012900

Identifier: 2.3.3.1
Parent bin: Cellular respiration > tricarboxylic acid cycle > isocitrate dehydrogenase heterodimer
